Organism: Elaeis guineensis
Source: MapMan bin assignment (PLAZA 5.0)

Genes assigned to this bin (5):
p5.00_sc00016_p0158, p5.00_sc00002_p0326, p5.00_sc00133_p0005, p5.00_sc00024_p0037, p5.00_sc00053_p0004

MapMan bin: Lipid metabolism > sphingolipid biosynthesis > serine C-palmitoyltransferase regulator (ORM)
Identifier: 5.4.2
Parent bin: Lipid metabolism > sphingolipid biosynthesis
